Siroheme biosynthesis in Chryseobacterium oleae

Class: Porphyrin-containing compound metabolism. Proteins placed by automatic annotation (unreviewed entries).

Sub-pathway: sirohydrochlorin from precorrin-2
Step 1 of 1: precorrin-2 dehydrogenase (EC 1.3.1.76). Genes: SAMN05421594_3784 (A0A1I5AZ03)
  precorrin-2 + NAD(+) = sirohydrochlorin + NADH + 2 H(+) [RHEA:15613]
